Glycine biosynthesis in Johnevansia muelleri (SeqCode)

Class: Amino-acid biosynthesis. Proteins placed by automatic annotation (unreviewed entries).

Sub-pathway: glycine from L-serine
Step 1 of 1: glycine hydroxymethyltransferase (EC 2.1.2.1). Genes: glyA (CEM_365, A0A078KI75)
  (6R)-5,10-methylene-5,6,7,8-tetrahydrofolate + glycine + H2O = (6S)-5,6,7,8-tetrahydrofolate + L-serine [RHEA:15481]
